One subsystem of EMBL GEMs Sulfitobacter mediterraneus KCTC 32188, a genome-scale metabolic model of Sulfitobacter mediterraneus KCTC 32188: 11 reactions and 10 genes.
The model file names no subsystems; reactions are grouped by the subsystem or pathway that their identifiers have in BiGG, VMH, KEGG or MetaCyc, so a group may be only a fragment of its pathway.

reaction | equation | compartment | EC | gene rule | PMID
Murein D,D-carboxypeptidase (murein5p3p) (periplasm) | H2O + Two linked disacharide pentapeptide and tripeptide murein units (uncrosslinked, middle of chain) -> D-Alanine + Two linked disacharide tetrapeptide and tripeptide murein units (uncrosslinked, middle of chain) | periplasm | 3.4.16.4 | WP_025047016.1 or WP_025048757.1 or WP_025049580.1 | -
Murein polymerizing transglycosylase | 2 Undecaprenyl-diphospho-N-acetylmuramoyl-(N-acetylglucosamine)-L-ala-D-glu-meso-2,6-diaminopimeloyl-D-ala-D-ala [cytosol] -> 2 H+ [cytosol] + 2 Undecaprenyl diphosphate [cytosol] + Two linked disacharide pentapeptide murein units (uncrosslinked, middle of chain) [periplasm] | several | - | WP_025048230.1 or WP_025048855.1 or WP_025049332.1 or WP_081785649.1 or (WP_025049332.1 and WP_025050014.1) | -
Murein crosslinking transpeptidase 1A:(A2pm->D-ala) (periplasm) | Two linked disacharide pentapeptide murein units (uncrosslinked, middle of chain) -> D-Alanine + Two disacharide linked murein units, pentapeptide crosslinked tetrapeptide (A2pm->D-ala) (middle of chain) | periplasm | - | WP_025049531.1 | -
Murein D,D-carboxypeptidase (murein5px4p) (periplasm) | H2O + Two disacharide linked murein units, pentapeptide crosslinked tetrapeptide (A2pm->D-ala) (middle of chain) -> D-Alanine + Two disacharide linked murein units, tetrapeptide corsslinked tetrapeptide (A2pm->D-ala) (middle of chain) | periplasm | 3.4.16.4 | WP_025047016.1 or WP_025048757.1 or WP_025049580.1 | -
Murein crosslinking transpeptidase 1B:(A2pm->A2pm) (periplasm) | Two linked disacharide pentapeptide murein units (uncrosslinked, middle of chain) -> D-Alanyl-D-alanine + Two disacharide linked murein units, pentapeptide corsslinked tripeptide (A2pm->A2pm) (middle of chain) | periplasm | - | WP_025049531.1 | -
Murein L,D-carboxypeptidase (murein5px3p) (periplasm) | H2O + Two disacharide linked murein units, pentapeptide corsslinked tripeptide (A2pm->A2pm) (middle of chain) -> D-Alanyl-D-alanine + Two disacharide linked murein units, tripeptide crosslinked tripeptide (A2pm->A2pm) (middle of chain) | periplasm | 3.4.17.13 | - | -
Murein D,D-carboxypeptidase (murein5p5p) (periplasm) | H2O + Two linked disacharide pentapeptide murein units (uncrosslinked, middle of chain) -> D-Alanine + Two linked disacharide pentapeptide and tetrapeptide murein units (uncrosslinked, middle of chain) | periplasm | 3.4.16.4 | WP_025047016.1 or WP_025048757.1 or WP_025049580.1 | -
Murein D,D-carboxypeptidase (murein5p4p) (periplasm) | H2O + Two linked disacharide pentapeptide and tetrapeptide murein units (uncrosslinked, middle of chain) -> D-Alanine + Two linked disacharide tetrapeptide murein units (uncrosslinked, middle of chain) | periplasm | 3.4.16.4 | WP_025047016.1 or WP_025048757.1 or WP_025049580.1 | -
Murein polymerizing transglycosylase 2 (three linked units) | Undecaprenyl-diphospho-N-acetylmuramoyl-(N-acetylglucosamine)-L-ala-D-glu-meso-2,6-diaminopimeloyl-D-ala-D-ala [cytosol] + Two linked disacharide pentapeptide murein units (uncrosslinked, middle of chain) [periplasm] -> H+ [cytosol] + Undecaprenyl diphosphate [cytosol] + Three linked disacharide pentapeptide murein units (uncrosslinked, middle of chain) [periplasm] | several | - | WP_025047289.1 or WP_025049332.1 or (WP_025049332.1 and WP_025050014.1) | -
Murein crosslinking transpeptidase 1A:(A2pm->D-ala) (periplasm) | Three linked disacharide pentapeptide murein units (uncrosslinked, middle of chain) -> 2 D-Alanine + Three disacharide linked murein units (pentapeptide crosslinked tetrapeptide (A2pm->D-ala) tetrapeptide corsslinked tetrapeptide (A2pm->D-ala)) (middle of chain) | periplasm | - | WP_025049531.1 | -
Murein D,D-carboxypeptidase (murein5px4px4p) (periplasm) | H2O + Three disacharide linked murein units (pentapeptide crosslinked tetrapeptide (A2pm->D-ala) tetrapeptide corsslinked tetrapeptide (A2pm->D-ala)) (middle of chain) -> D-Alanine + Three disacharide linked murein units (tetrapeptide crosslinked tetrapeptide (A2pm->D-ala) & tetrapeptide corsslinked tetrapeptide (A2pm->D-ala)) (middle of chain) | periplasm | 3.4.16.4 | WP_025047016.1 or WP_025048757.1 or WP_025049580.1 | -

Subsystem: Murein Biosynthesis